CTP biosynthesis via de novo pathway in Granulicatella balaenopterae

Class: Pyrimidine metabolism. Proteins placed by automatic annotation (unreviewed entries).

Sub-pathway: UDP from UMP (UMPK route)
Step 1 of 1: UMP kinase (EC 2.7.4.22). Genes: pyrH (SAMN05421767_10339, A0A1H9HRN0)
  UMP + ATP = UDP + ADP [RHEA:24400]
